A KEGG organism pathway
Organism: Spiroplasma monobiae (Prokaryotes > Bacteria > Mycoplasmatota > Spiroplasma)
Derived from the reference map by orthology, which does not show that the pathway is active here.
Only part of this genome's gene assignments is listed here.

Reactions:
  Glycerone phosphate => D-Glyceraldehyde 3-phosphate. D-Glyceraldehyde 3-phosphate <=> Glycerone phosphate (R01015, EC 5.3.1.1). Catalysed by triosephosphate isomerase (TIM): tpiA (SMONO_v1c01520).

This pathway is Inositol phosphate metabolism - Spiroplasma monobiae.
KEGG pathway smoo00562
Class: Metabolism > Carbohydrate metabolism
